Peptidoglycan biosynthesis in Parenemella sanctibonifatiensis

Class: Cell wall biogenesis. Proteins placed by automatic annotation (unreviewed entries).

Member: D-alanine--D-alanine ligase (EC 6.3.2.4). Genes: ddl (CGZ91_09060, A0A255EFI9), ddl (CGZ91_07430, A0A255EJ55)
  2 D-alanine + ATP = D-alanyl-D-alanine + ADP + phosphate + H(+) [RHEA:11224]
Member: UDP-N-acetylmuramate dehydrogenase (EC 1.3.1.98). Genes: murB (CGZ91_12115, A0A255EHU9)
  UDP-N-acetyl-alpha-D-muramate + NADP(+) = UDP-N-acetyl-3-O-(1-carboxyvinyl)-alpha-D-glucosamine + NADPH + H(+) [RHEA:12248]
Member: glutamate racemase (EC 5.1.1.3). Genes: murI (CGZ91_01150, A0A255EKU1)
  L-glutamate = D-glutamate [RHEA:12813]
Member: UDP-N-acetylmuramoyl-L-alanine--D-glutamate ligase (EC 6.3.2.9). Genes: murD (CGZ91_09990, A0A255EK59)
  UDP-N-acetyl-alpha-D-muramoyl-L-alanine + D-glutamate + ATP = UDP-N-acetyl-alpha-D-muramoyl-L-alanyl-D-glutamate + ADP + phosphate + H(+) [RHEA:16429]
Member: UDP-N-acetylglucosamine 1-carboxyvinyltransferase (EC 2.5.1.7). Genes: murA (CGZ91_08515, A0A255EF92)
  phosphoenolpyruvate + UDP-N-acetyl-alpha-D-glucosamine = UDP-N-acetyl-3-O-(1-carboxyvinyl)-alpha-D-glucosamine + phosphate [RHEA:18681]
Member: UDP-N-acetylmuramate--L-alanine ligase (EC 6.3.2.8). Genes: murC (CGZ91_10005, A0A255EJN4)
  UDP-N-acetyl-alpha-D-muramate + L-alanine + ATP = UDP-N-acetyl-alpha-D-muramoyl-L-alanine + ADP + phosphate + H(+) [RHEA:23372]
Member: UDP-N-acetylmuramoyl-L-alanyl-D-glutamate--2,6-diaminopimelate ligase (EC 6.3.2.13). Genes: murE (CGZ91_09975, A0A255EE65)
  UDP-N-acetyl-alpha-D-muramoyl-L-alanyl-D-glutamate + meso-2,6-diaminopimelate + ATP = UDP-N-acetyl-alpha-D-muramoyl-L-alanyl-gamma-D-glutamyl-meso-2,6-diaminopimelate + ADP + phosphate + H(+) [RHEA:23676]
Member: UDP-N-acetylmuramoyl-tripeptide--D-alanyl-D-alanine ligase (EC 6.3.2.10). Genes: murF (CGZ91_09980, A0A255EF20)
  D-alanyl-D-alanine + UDP-N-acetyl-alpha-D-muramoyl-L-alanyl-gamma-D-glutamyl-meso-2,6-diaminopimelate + ATP = UDP-N-acetyl-alpha-D-muramoyl-L-alanyl-gamma-D-glutamyl-meso-2,6-diaminopimeloyl-D-alanyl-D-alanine + ADP + phosphate + H(+) [RHEA:28374]
Member: phospho-N-acetylmuramoyl-pentapeptide-transferase (EC 2.7.8.13). Genes: mraY (CGZ91_09985, A0A255EFU7), mraY (CGZ91_06290, A0A255ETK6)
  UDP-N-acetyl-alpha-D-muramoyl-L-alanyl-gamma-D-glutamyl-meso-2,6-diaminopimeloyl-D-alanyl-D-alanine + di-trans,octa-cis-undecaprenyl phosphate = di-trans,octa-cis-undecaprenyl diphospho-N-acetyl-alpha-D-muramoyl-L-alanyl-D-glutamyl-meso-2,6-diaminopimeloyl-D-alanyl-D-alanine + UMP [RHEA:28386]
Member: undecaprenyldiphospho-muramoylpentapeptide beta-N-acetylglucosaminyltransferase (EC 2.4.1.227). Genes: murG (CGZ91_10000, A0A255EE57)
  di-trans,octa-cis-undecaprenyl diphospho-N-acetyl-alpha-D-muramoyl-L-alanyl-D-glutamyl-meso-2,6-diaminopimeloyl-D-alanyl-D-alanine + UDP-N-acetyl-alpha-D-glucosamine = di-trans,octa-cis-undecaprenyl diphospho-[N-acetyl-alpha-D-glucosaminyl-(1->4)]-N-acetyl-alpha-D-muramoyl-L-alanyl-D-glutamyl-meso-2,6-diaminopimeloyl-D-alanyl-D-alanine + UDP + H(+) [RHEA:31227]
Other members. Genes: CGZ91_09225 (A0A255EFM2), CGZ91_03290 (A0A255ENH8), CGZ91_00345 (A0A255EP62)
